One subsystem of EMBL GEMs Polaribacter haliotis RA4 7, a genome-scale metabolic model of Polaribacter haliotis RA4 7: 3 reactions and 2 genes.
The model file names no subsystems; reactions are grouped by the subsystem or pathway that their identifiers have in BiGG, VMH, KEGG or MetaCyc, so a group may be only a fragment of its pathway.

1. Glycine C acetyltransferase  irreversible, EC 2.3.1.37
   L-2-Amino-3-oxobutanoate + CoA → Acetyl-CoA + Glycine  (cytosol)
   Genes: WP_088355391.1

2. L-allo-Threonine Aldolase, EC 4.1.2.5
   L-Allo-threonine → Acetaldehyde + Glycine  (cytosol)
   Genes: WP_088353531.1

3. Threonine aldolase, EC 4.1.2.5
   L-Threonine → Acetaldehyde + Glycine  (cytosol)
   Genes: WP_088353531.1

Subsystem: Glycine, serine, alanine, and threonine metabolism